Arginine and proline metabolism - Candidatus Blochmanniella floridana
KEGG pathway bfl00330
Organism: Candidatus Blochmanniella floridana (Prokaryotes > Bacteria > Enterobacteria > Blochmanniella)
Projected from a reference pathway through KEGG orthologs, so not all of it need apply to this organism.
Class: Metabolism > Amino acid metabolism

Reactions
- Agmatine => Putrescine. Agmatine + H2O <=> Putrescine + Urea (R01157, EC 3.5.3.11). Catalysed by agmatinase: speB (Bfl253).
- L-erythro-4-Hydroxyglutamate => (4R)-4-Hydroxy-2-oxoglutarate. L-erythro-4-Hydroxyglutamate + 2-Oxoglutarate <=> (4R)-4-Hydroxy-2-oxoglutarate + L-Glutamate (R05052, EC 2.6.1.1). Catalysed by aspartate aminotransferase: aspC (Bfl422).
